Mucilaginibacter rubeus P2-0.5

Carbohydrate-active enzymes of this genome, by CAZy family (locus or protein name [GenBank protein]).
Taxonomy ID: 2027860
Lineage: cellular organisms; Bacteria; Pseudomonadati; FCB group; Bacteroidota/Chlorobiota group; Bacteroidota; Sphingobacteriia; Sphingobacteriales; Sphingobacteriaceae; Mucilaginibacter
Glycoside Hydrolases (GH) in 233 proteins; GlycosylTransferases (GT) in 93 proteins; Polysaccharide Lyases (PL) in 8 proteins; Carbohydrate Esterases (CE) in 18 proteins; Carbohydrate-Binding Modules (CBM) in 32 proteins

GH1 (1): J3L23_07890 [QTE60149.1]
GH2 (16): J3L23_01545 [QTE57320.1]; J3L23_01400 [QTE57294.1]; J3L23_16115 [QTE60062.1]; J3L23_07030 [QTE58363.1]; J3L23_01280 [QTE57275.1]; J3L23_12395 [QTE59368.1]; J3L23_01990 [QTE57404.1]; J3L23_15130 [QTE59882.1]; J3L23_11270 [QTE59155.1]; J3L23_01345 [QTE57286.1]; J3L23_33300 [QTE56986.1]; J3L23_16070 [QTE60053.1]; J3L23_30875 [QTE56540.1]; J3L23_31745 [QTE56699.1]; J3L23_18035 (fragment) [QTE54132.1]; J3L23_16660 (fragment) [QTE53873.1]
GH2+CBM32 (1): J3L23_11640 [QTE59222.1]
GH2+CBM57+CBM97 (1): J3L23_01265 [QTE57273.1]
GH3 (8): J3L23_28110 [QTE56022.1]; J3L23_16665 [QTE60240.1]; J3L23_28105 [QTE56021.1]; J3L23_01955 (BglX) [QTE57397.1]; J3L23_31310 [QTE56621.1]; J3L23_14490 [QTE59762.1]; J3L23_12420 [QTE60194.1]; J3L23_01015 [QTE57223.1]
GH5 (6): J3L23_16635 [QTE60239.1]; J3L23_32710 (fragment) [QTE56877.1]; J3L23_09575 [QTE58840.1]; J3L23_33280 [QTE56983.1]; J3L23_16610 [QTE53864.1]; J3L23_16670 (fragment) [QTE53874.1]
GH5+CBM6 (1): J3L23_26055 [QTE55646.1]
GH8 (1): J3L23_02000 [QTE57406.1]
GH9 (3): J3L23_06010 [QTE58167.1]; J3L23_07475 [QTE58447.1]; J3L23_07665 [QTE58485.1]
GH10 (2): J3L23_11130 [QTE59130.1]; J3L23_18935 [QTE54304.1]
GH13 (5): J3L23_01835 [QTE57374.1]; J3L23_28850 [QTE56160.1]; J3L23_24875 [QTE55426.1]; J3L23_01850 [QTE57377.1]; J3L23_27845 [QTE60336.1]
GH15 (1): J3L23_08795 [QTE58694.1]
GH16 (4): J3L23_04830 [QTE57943.1]; J3L23_16120 [QTE60063.1]; J3L23_13805 [QTE59632.1]; J3L23_21260 [QTE54742.1]
GH16+CBM92 (1): J3L23_26260 [QTE55686.1]
GH18 (1): J3L23_32245 [QTE56793.1]
GH18+CBM92 (1): J3L23_30805 [QTE56527.1]
GH18+CE4+GT2 (1): J3L23_00430 [QTE57114.1]
GH19 (2): J3L23_05190 [QTE58011.1]; J3L23_31815 [QTE56713.1]
GH20 (10): J3L23_06025 [QTE58170.1]; J3L23_06000 [QTE58165.1]; J3L23_00965 [QTE57213.1]; J3L23_09065 [QTE58746.1]; J3L23_08635 [QTE58664.1]; J3L23_11750 [QTE59243.1]; J3L23_12390 [QTE59367.1]; J3L23_01010 [QTE57222.1]; J3L23_22800 [QTE55031.1]; J3L23_22600 [QTE54992.1]
GH23+CBM50 (1): J3L23_31655 [QTE56683.1]
GH25 (1): J3L23_03845 [QTE57756.1]
GH26 (3): J3L23_09580 [QTE58841.1]; J3L23_10350 [QTE58985.1]; J3L23_18480 [QTE54218.1]
GH26+GH26 (1): J3L23_07080 [QTE58371.1]
GH27 (3): J3L23_01620 [QTE57332.1]; J3L23_18400 [QTE54203.1]; J3L23_19535 [QTE54412.1]
GH28 (4): J3L23_07025 [QTE58362.1]; J3L23_01220 [QTE57264.1]; J3L23_33335 [QTE56991.1]; J3L23_17855 [QTE54097.1]
GH29 (16): J3L23_11010 [QTE59110.1]; J3L23_12385 [QTE59366.1]; J3L23_30945 [QTE60361.1]; J3L23_05795 [QTE58125.1]; J3L23_04425 [QTE57867.1]; J3L23_15070 [QTE59871.1]; J3L23_16125 [QTE60064.1]; J3L23_15240 [QTE59902.1]; J3L23_16075 [QTE60054.1]; J3L23_15245 [QTE60222.1]; J3L23_12400 [QTE59369.1]; J3L23_17050 [QTE53946.1]; J3L23_16685 [QTE53877.1]; J3L23_18285 [QTE54180.1]; J3L23_16655 [QTE53872.1]; J3L23_18300 [QTE54183.1]
GH30 (5): J3L23_01540 [QTE57319.1]; J3L23_11260 [QTE60184.1]; J3L23_26060 [QTE55647.1]; J3L23_23280 [QTE55123.1]; J3L23_17320 [QTE53997.1]
GH30+CBM92 (1): J3L23_26265 [QTE55687.1]
GH31 (4): J3L23_01860 [QTE57379.1]; J3L23_07060 [QTE58367.1]; J3L23_28905 [QTE56166.1]; J3L23_32825 [QTE56897.1]
GH32 (1): J3L23_21255 [QTE54741.1]
GH33 (1): J3L23_01360 [QTE57288.1]
GH35 (6): J3L23_15125 [QTE59881.1]; J3L23_27850 [QTE55975.1]; J3L23_02520 [QTE57506.1]; J3L23_08225 [QTE58590.1]; J3L23_01550 [QTE57321.1]; J3L23_30925 [QTE56548.1]
GH36 (5): J3L23_00115 [QTE60090.1]; J3L23_15315 [QTE59916.1]; J3L23_04415 [QTE57865.1]; J3L23_05585 [QTE58086.1]; J3L23_11505 [QTE59196.1]
GH37 (1): J3L23_08420 (TreF) [QTE58626.1]
GH39 (2): J3L23_04270 [QTE57837.1]; J3L23_16615 [QTE53865.1]
GH42 (1): J3L23_20025 [QTE54504.1]
GH43 (15): J3L23_04325 [QTE57848.1]; J3L23_02315 [QTE57468.1]; J3L23_01330 [QTE60098.1]; J3L23_16710 (fragment) [QTE60241.1]; J3L23_33275 [QTE56982.1]; J3L23_30915 [QTE56546.1]; J3L23_24055 [QTE60299.1]; J3L23_15135 [QTE59883.1]; J3L23_01470 [QTE57306.1]; J3L23_33360 [QTE56996.1]; J3L23_01640 [QTE57336.1]; J3L23_20030 [QTE54505.1]; J3L23_19500 [QTE54407.1]; J3L23_19505 [QTE54408.1]; J3L23_22590 [QTE54990.1]
GH43+CBM6 (1): J3L23_11125 [QTE59129.1]
GH43+CBM91 (4): J3L23_24040 [QTE55271.1]; J3L23_11135 [QTE60182.1]; J3L23_09360 [QTE58802.1]; J3L23_24565 [QTE55371.1]
GH43+CBM91+CBM6 (1): J3L23_24050 [QTE55273.1]
GH43+GH43 (1): J3L23_01480 [QTE57308.1]
GH51 (4): J3L23_11140 [QTE59131.1]; J3L23_12565 [QTE59400.1]; J3L23_01475 [QTE57307.1]; J3L23_19510 [QTE60261.1]
GH53 (1): J3L23_30860 [QTE56537.1]
GH65 (2): J3L23_01845 [QTE57376.1]; J3L23_08415 (fragment) [QTE60153.1]
GH67 (1): J3L23_30910 [QTE60360.1]
GH73 (1): J3L23_26120 [QTE55659.1]
GH73+CBM50 (1): J3L23_26115 [QTE55658.1]
GH76 (3): J3L23_04695 [QTE57917.1]; J3L23_14930 [QTE59844.1]; J3L23_14925 [QTE59843.1]
GH77 (1): J3L23_16225 (fragment) [QTE60232.1]
GH78 (8): J3L23_01350 [QTE57287.1]; J3L23_01000 [QTE57220.1]; J3L23_01395 [QTE57293.1]; J3L23_15040 [QTE59866.1]; J3L23_11450 [QTE59185.1]; J3L23_01270 [QTE57274.1]; J3L23_17485 [QTE54029.1]; J3L23_16825 [QTE53903.1]
GH88 (2): J3L23_24535 [QTE60302.1]; J3L23_06505 [QTE58263.1]
GH89 (4): J3L23_15235 [QTE59901.1]; J3L23_01460 [QTE60104.1]; J3L23_02515 [QTE57505.1]; J3L23_21270 [QTE54744.1]
GH92 (10): J3L23_11645 [QTE59223.1]; J3L23_30570 [QTE56482.1]; J3L23_01020 [QTE57224.1]; J3L23_12380 [QTE59365.1]; J3L23_02530 [QTE57508.1]; J3L23_11705 [QTE60191.1]; J3L23_06320 [QTE58226.1]; J3L23_00005 [QTE57031.1]; J3L23_12605 [QTE59407.1]; J3L23_04635 [QTE57908.1]
GH95 (4): J3L23_04420 [QTE57866.1]; J3L23_01260 [QTE57272.1]; J3L23_24060 [QTE60300.1]; J3L23_15065 [QTE59870.1]
GH97 (5): J3L23_33340 [QTE56992.1]; J3L23_24540 [QTE60303.1]; J3L23_21890 [QTE54864.1]; J3L23_16690 [QTE53878.1]; J3L23_23155 [QTE55100.1]
GH105 (3): J3L23_07055 [QTE58366.1]; J3L23_01230 [QTE57266.1]; J3L23_09355 [QTE58801.1]
GH106 (2): J3L23_01405 [QTE57295.1]; J3L23_07010 [QTE58359.1]
GH109 (1): J3L23_05865 [QTE58139.1]
GH115 (1): J3L23_15230 [QTE59900.1]
GH117 (1): J3L23_07045 [QTE60144.1]
GH123 (1): J3L23_15290 [QTE59911.1]
GH125 (1): J3L23_32340 [QTE56811.1]
GH127 (3): J3L23_01410 [QTE60103.1]; J3L23_06980 [QTE58353.1]; J3L23_01570 [QTE60106.1]
GH130 (4): J3L23_06945 [QTE58346.1]; J3L23_08425 [QTE58627.1]; J3L23_00560 [QTE57136.1]; J3L23_18490 [QTE54220.1]
GH136 (1): J3L23_16110 [QTE60061.1]
GH137 (1): J3L23_01275 [QTE60097.1]
GH138 (1): J3L23_01255 [QTE57271.1]
GH139 (1): J3L23_01415 [QTE57296.1]
GH140 (1): J3L23_01325 [QTE57284.1]
GH141 (1): J3L23_01375 [QTE57290.1]
GH142 (1): J3L23_01250 [QTE57270.1]
GH143 (1): J3L23_01335 [QTE57285.1]
GH144 (2): J3L23_33140 [QTE56958.1]; J3L23_33145 [QTE56959.1]
GH146 (4): J3L23_24560 [QTE55370.1]; J3L23_27735 (fragment) [QTE60334.1]; J3L23_16605 [QTE60238.1]; J3L23_01575 [QTE60107.1]
GH154 (1): J3L23_15140 [QTE59884.1]
GH158 (1): J3L23_07090 (fragment) [QTE58373.1]
GH159 (1): J3L23_33290 [QTE60385.1]
GH171 (1): J3L23_18115 [QTE54148.1]
GH172 (1): J3L23_31380 [QTE56630.1]
GHnc (1): J3L23_12500 [QTE59388.1]
GT1 (1): J3L23_31500 [QTE56654.1]
GT2 (30): J3L23_07085 (fragment) [QTE58372.1]; J3L23_32050 [QTE56756.1]; J3L23_08840 [QTE58703.1]; J3L23_06735 [QTE58307.1]; J3L23_13945 [QTE59659.1]; J3L23_08985 [QTE58730.1]; J3L23_32695 [QTE56874.1]; J3L23_11440 [QTE60190.1]; J3L23_32070 [QTE56760.1]; J3L23_09180 [QTE58769.1]; J3L23_15875 [QTE60016.1]; J3L23_08990 [QTE58731.1]; J3L23_06760 [QTE58311.1]; J3L23_11420 [QTE59180.1]; J3L23_06450 [QTE58252.1]; J3L23_26990 [QTE55820.1]; J3L23_12875 [QTE60202.1]; J3L23_32210 [QTE60371.1]; J3L23_25835 [QTE60317.1]; J3L23_31445 [QTE56643.1]; J3L23_32080 [QTE56762.1]; J3L23_32100 [QTE56766.1]; J3L23_06725 [QTE60140.1]; J3L23_32005 [QTE56748.1]; J3L23_06430 [QTE58248.1]; J3L23_32125 [QTE56771.1]; J3L23_19015 [QTE54320.1]; J3L23_17175 [QTE53970.1]; J3L23_19300 [QTE54370.1]; J3L23_19465 [QTE54402.1]
GT4 (29): J3L23_29160 [QTE56213.1]; J3L23_06420 [QTE58246.1]; J3L23_12935 [QTE59466.1]; J3L23_05900 [QTE58146.1]; J3L23_06445 [QTE58251.1]; J3L23_11435 [QTE59183.1]; J3L23_32020 [QTE56751.1]; J3L23_06365 [QTE58235.1]; J3L23_12920 [QTE59463.1]; J3L23_06765 [QTE58312.1]; J3L23_06425 [QTE58247.1]; J3L23_27880 [QTE55981.1]; J3L23_12905 [QTE59460.1]; J3L23_00650 [QTE57152.1]; J3L23_11415 [QTE59179.1]; J3L23_32105 [QTE56767.1]; J3L23_06370 [QTE58236.1]; J3L23_00655 [QTE57153.1]; J3L23_31440 [QTE56642.1]; J3L23_32185 [QTE56783.1]; J3L23_32040 [QTE56754.1]; J3L23_12880 [QTE59455.1]; J3L23_18875 [QTE54293.1]; J3L23_22680 (BshA) [QTE55008.1]; J3L23_16495 [QTE53844.1]; J3L23_19000 [QTE54317.1]; J3L23_21290 [QTE54748.1]; J3L23_19295 [QTE54369.1]; J3L23_16440 [QTE53833.1]
GT5 (2): J3L23_28925 (fragment) [QTE56170.1]; J3L23_23830 [QTE55231.1]
GT9 (3): J3L23_14335 [QTE59732.1]; J3L23_19305 [QTE54371.1]; J3L23_19290 [QTE54368.1]
GT19 (1): J3L23_25455 (LpxB) [QTE55532.1]
GT20 (1): J3L23_08785 [QTE58692.1]
GT26 (2): J3L23_16470 [QTE53839.1]; J3L23_18950 [QTE54307.1]
GT28 (1): J3L23_32310 (MurG) [QTE56805.1]
GT30 (1): J3L23_19445 [QTE54398.1]
GT35 (3): J3L23_24945 (GlgP) [QTE55439.1]; J3L23_10530 (GlgP) [QTE59019.1]; J3L23_30965 (fragment) [QTE56555.1]
GT51 (5): J3L23_12620 [QTE59410.1]; J3L23_06720 (PbpC) [QTE58305.1]; J3L23_18825 (MtgA) [QTE60254.1]; J3L23_26270 [QTE55688.1]; J3L23_21845 [QTE54855.1]
GT119 (2): J3L23_32305 [QTE56804.1]; J3L23_19635 (RodA) [QTE54432.1]
GTnc (11): J3L23_25815 [QTE55601.1]; J3L23_31060 [QTE56574.1]; J3L23_06730 [QTE58306.1]; J3L23_32030 [QTE60370.1]; J3L23_14380 [QTE59741.1]; J3L23_31065 (fragment) [QTE56575.1]; J3L23_32095 [QTE56765.1]; J3L23_11425 [QTE59181.1]; J3L23_31105 (fragment) [QTE56583.1]; J3L23_06230 [QTE58208.1]; J3L23_32035 [QTE56753.1]
PL1 (2): J3L23_12825 [QTE59447.1]; J3L23_01315 [QTE57282.1]
PL9 (2): J3L23_15260 [QTE59905.1]; J3L23_15255 [QTE59904.1]
PL22 (1): J3L23_07005 [QTE58358.1]
PL38 (1): J3L23_30810 [QTE56528.1]
PL40 (1): J3L23_24570 [QTE55372.1]
PL42 (1): J3L23_15145 [QTE59885.1]
CE2 (1): J3L23_04150 [QTE57813.1]
CE4 (2): J3L23_26905 [QTE55805.1]; J3L23_22640 [QTE55000.1]
CE6 (1): J3L23_11100 [QTE60181.1]
CE8 (1): J3L23_01225 [QTE57265.1]
CE9 (1): J3L23_20550 (NagA) [QTE54604.1]
CE11 (1): J3L23_25965 [QTE55628.1]
CE12 (4): J3L23_07000 [QTE58357.1]; J3L23_07035 [QTE58364.1]; J3L23_09365 [QTE60162.1]; J3L23_07040 [QTE60143.1]
CE14 (1): J3L23_18160 (Bshb1) [QTE54156.1]
CE19 (1): J3L23_01365 [QTE60101.1]
CE20 (3): J3L23_30885 [QTE56542.1]; J3L23_01420 [QTE57297.1]; J3L23_17575 [QTE54045.1]
CEnc (1): J3L23_00200 [QTE57069.1]
CBM6 (1): J3L23_04475 [QTE57877.1]
CBM13 (2): J3L23_01535 [QTE57318.1]; J3L23_16595 [QTE53862.1]
CBM13+GHnc (1): J3L23_11700 [QTE59234.1]
CBM48+CBM48+CBM48+CBM48 (1): J3L23_01730 [QTE57354.1]
CBM48+GH13 (2): J3L23_01870 (GlgB) [QTE57381.1]; J3L23_19495 [QTE54406.1]
CBM50 (1): J3L23_04120 [QTE57807.1]
CBM108 (2): J3L23_24045 [QTE55272.1]; J3L23_05465 [QTE58063.1]
CBM108+CBM3+CBM3 (1): J3L23_33330 [QTE56990.1]
CBMnc (2): J3L23_22435 [QTE54963.1]; J3L23_17990 [QTE54123.1]
CBMnc+GH78 (2): J3L23_11605 [QTE59215.1]; J3L23_23700 [QTE55205.1]